# Cytoskeleton organisation > microtubular network > microtubule dynamics > cortical microtubule organisation > regulatory protein (IPGA)

Organism: Schrenkiella parvula
Source: MapMan bin assignment (PLAZA 5.0)

Genes assigned to this bin (1):
- Sp7g15470

Identifier: 20.1.5.4.3
Parent bin: Cytoskeleton organisation > microtubular network > microtubule dynamics > cortical microtubule organisation
